DUMP biosynthesis in Pantoea agglomerans

Class: Pyrimidine metabolism. Proteins placed by automatic annotation (unreviewed entries).

Sub-pathway: dUMP from dCTP (dUTP route)
Step 1 of 2: dCTP deaminase (EC 3.5.4.13). Genes: dcd (C7430_101752, A0A1T4M7V0)
  dCTP + H2O + H(+) = dUTP + NH4(+) [RHEA:22680]
